One subsystem of EMBL GEMs Rhizobium arenae MIM27, a genome-scale metabolic model of Rhizobium arenae MIM27: 6 reactions and 4 genes.
The model file names no subsystems; reactions are grouped by the subsystem or pathway that their identifiers have in BiGG, VMH, KEGG or MetaCyc, so a group may be only a fragment of its pathway.

1. R R  butanediol dehydrogenase, EC 1.1.1.4
   NAD+ + R R 2 3 Butanediol ⇌ H+ + NADH + R Acetoin  (cytosol)
   Genes: WP_075289772.1

2. Acetoin dehydrogenase, EC 1.1.1.303
   NAD+ + R Acetoin → H+ + NADH + Diacetyl  (cytosol)
   Genes: WP_075293012.1

3. Acetoin dehydrogenase
   NADP+ + R Acetoin → H+ + NADPH + Diacetyl  (cytosol)
   Genes: WP_075293012.1

4. Butyrate kinase, EC 2.7.2.7
   ATP + Butyrate (n-C4:0) → ADP + Butanoyl phosphate  (cytosol)

5. Phosphate butyryltransferase, EC 2.3.1.19
   Butanoyl-CoA + Phosphate ⇌ CoA + Butanoyl phosphate  (cytosol)
   Genes: WP_075289466.1

6. HCO3 equilibration reaction, EC 4.2.1.1
   CO2 + H2O ⇌ H+ + Bicarbonate  (cytosol)
   Genes: WP_075291860.1 (can also be spontaneous)

Genes: WP_075293012.1, WP_075289772.1, WP_075291860.1, WP_075289466.1

Subsystem: Butanoate metabolism